Chorismate biosynthesis in Geopseudomonas sagittaria

Class: Metabolic intermediate biosynthesis. Proteins placed by automatic annotation (unreviewed entries).

Sub-pathway: chorismate from D-erythrose 4-phosphate and phosphoenolpyruvate
Step 1 of 7: 3-deoxy-7-phosphoheptulonate synthase (EC 2.5.1.54). Genes: SAMN05216229_103306 (A0A1I5RE73)
  D-erythrose 4-phosphate + phosphoenolpyruvate + H2O = 7-phospho-2-dehydro-3-deoxy-D-arabino-heptonate + phosphate [RHEA:14717]
Step 2 of 7: 3-dehydroquinate synthase (EC 4.2.3.4). Genes: aroB (SAMN05216229_105154, A0A1I5SWW8)
  7-phospho-2-dehydro-3-deoxy-D-arabino-heptonate = 3-dehydroquinate + phosphate [RHEA:21968]
Step 3 of 7: 3-dehydroquinate dehydratase (EC 4.2.1.10). Genes: aroQ (SAMN05216229_102264, A0A1I5QAJ0), aroQ (SAMN05216229_11398, A0A1I5WGZ9)
  3-dehydroquinate = 3-dehydroshikimate + H2O [RHEA:21096]
Step 4 of 7: shikimate dehydrogenase (NADP(+)) (EC 1.1.1.25). Genes: aroE (SAMN05216229_102263, A0A1I5Q9Y2), aroE (SAMN05216229_11482, A0A1I5WWP8)
  shikimate + NADP(+) = 3-dehydroshikimate + NADPH + H(+) [RHEA:17737]
Step 5 of 7: shikimate kinase (EC 2.7.1.71). Genes: aroK (SAMN05216229_105153, A0A1I5SWY8)
  shikimate + ATP = 3-phosphoshikimate + ADP + H(+) [RHEA:13121]
Step 6 of 7: 3-phosphoshikimate 1-carboxyvinyltransferase (EC 2.5.1.19). Genes: aroA (SAMN05216229_10936, A0A1I5USR1)
  3-phosphoshikimate + phosphoenolpyruvate = 5-O-(1-carboxyvinyl)-3-phosphoshikimate + phosphate [RHEA:21256]
Step 7 of 7: chorismate synthase (EC 4.2.3.5). Genes: aroC (SAMN05216229_103336, A0A1I5RGE5)
  5-O-(1-carboxyvinyl)-3-phosphoshikimate = chorismate + phosphate [RHEA:21020]
